Flp/Tad pili in Profundibacter amoris BAR1

Genome GCF_003544895.1 (Alphaproteobacteria); 8 of 12 orthologous groups present.

- CpaA, Flp/Tad pilus assembly peptidase CpaA/TadV (COG4960): BAR1_RS11445 (WP_228408543.1, 156 aa)
- CpaB, Flp/Tad pilus assembly protein CpaB/RcpC (COG3745): BAR1_RS03440 (WP_118941721.1, 295 aa)
- CpaE, Flp/Tad pilus assembly ATPase CpaE/TadZ, contains N-terminal REC/TadZ_N domain (COG4963): BAR1_RS11415 (WP_118943131.1, 416 aa)
- CpaF, Flp/Tad pilus assembly ATPase CpaF/TadA (COG4962): BAR1_RS11420 (WP_118943132.1, 475 aa)
- TadB, Flp/Tad pilus assembly platform protein TadB (COG4965): BAR1_RS11425 (WP_118943133.1, 322 aa)
- TadC, Flp/Tad pilus assembly platform protein TadC (COG2064): BAR1_RS11430 (WP_118943134.1, 326 aa)
- TadD, Flp/Tad pilus assembly pilotin TadD, contains TPR repeats (COG5010): BAR1_RS01945 (WP_228408677.1, 569 aa), BAR1_RS10550 (WP_118944436.1, 182 aa), BAR1_RS10725 (WP_162891752.1, 575 aa), BAR1_RS11435 (WP_118943135.1, 189 aa), BAR1_RS11440 (WP_118943136.1, 285 aa)
- TadE, Flp/Tad pilus assembly protein TadE/TadG (TadG includes C-terminal von Willebrand factor A (vWFA) domain) (COG4961): BAR1_RS10645 (WP_118942999.1, 185 aa), BAR1_RS10650 (WP_162891750.1, 189 aa)
Not found in this genome: CpaC (COG4964), Flp (COG3847), RcpB (COG6008), TadF (COG6007)
